A KEGG organism pathway
Organism: Callithrix jacchus (white-tufted-ear marmoset) (Eukaryotes > Animals > Mammals > Primates) (part 1 of 2)
The steps and any description are KEGG's general ones. This genome's genes are matched to them by orthology.

Interactions and regulation (reference wiring, genes placed by orthology)
  Angiotensin II activates AGTR1.
  ACE2 has lost its interaction with Angiotensin (1-7).
  Angiotensin (1-7) has lost its interaction with MAS1.
  CYBB activates Superoxide/Hydrogen peroxide.
  Superoxide/Hydrogen peroxide activates NFKB1/RELA.
  NFKB1/RELA induces expression of TNF, IL6, IL1B, IL12A/IL12B, LOC100396218, MMP1, CCL2 and CXCL8.
  TNF activates TNFRSF1A.
  TNFRSF1A indirectly activates NFKBIA/NFKBIB.
  HBEGF activates EGFR.
  ADAM17 activates TNF, HBEGF and IL6R.
  RNA has lost its interaction with the complex of RPS2 group (RPS2, RPS3, RPS3A, RPS4X, RPS5, RPS6, RPS7, RPS8, RPS9, RPS10, RPS11, RPS12, RPS13, RPS14, RPS16, RPS17, RPS18, RPS19, RPS20, RPS21, RPS23, RPS24, RPS25, RPS26, RPS27L, RPS27, RPS27A, RPS28, RPS29, FAU, RPSA, 100385887 [RP-S2e], 100389593 [RP-S2e], 100394437 [RP-S2e], 100404139 [RP-S2e], 103787557 [RP-S2e], 108588776 [RP-S2e], 108593374 [RP-S2e], 100386955 [RP-S3Ae], 100391896 [RP-S3Ae], 100394558 [RP-S3Ae], 100398302 [RP-S3Ae], 100404525 [RP-S3Ae], 100405622 [RP-S3Ae], 100410463 [RP-S3Ae], 100410792 [RP-S3Ae], 100415383 [RP-S3Ae], 103793162 [RP-S3Ae], 103794898 [RP-S3Ae], 108591845 [RP-S3Ae], 128928145 [RP-S3Ae], 100391528 [RP-S4e], 100397534 [RP-S4e], 100402060 [RP-S4e], 100411291 [RP-S4e], 100415309 [RP-S4e], 103794402 [RP-S4e], 118150934 [RP-S4e], 100393608 [RP-S6e], 100395673 [RP-S6e], 100398705 [RP-S6e], 103791583 [RP-S6e], 108589548 [RP-S6e], 118155347 [RP-S6e], 118155393 [RP-S6e], 100389540 [RP-S7e], 100402218 [RP-S7e], 100403855 [RP-S7e], 100404704 [RP-S7e], 100409857 [RP-S7e], 100412225 [RP-S7e], 100896246 [RP-S7e], 108588480 [RP-S7e], 100391362 [RP-S8e], 100388574 [RP-S9e], 100387458 [RP-S10e], 100389518 [RP-S10e], 100400912 [RP-S10e], 100403655 [RP-S10e], 100407499 [RP-S10e], 118149437 [RP-S10e], 118150139 [RP-S10e], 118150286 [RP-S10e], 100407326 [RP-S11e], 100410631 [RP-S12e], 108593413 [RP-S12e], 100393007 [RP-S13e], 100896443 [RP-S14e], 103791991 [RP-S15e], 100389839 [RP-S15Ae], 100390468 [RP-S15Ae], 100391846 [RP-S15Ae], 100404198 [RP-S15Ae], 100406774 [RP-S15Ae], 108589884 [RP-S15Ae], 118142948 [RP-S15Ae], 118150206 [RP-S15Ae], 118152707 [RP-S15Ae], 100385614 [RP-S17e], 100387244 [RP-S17e], 100387560 [RP-S17e], 100414095 [RP-S17e], 118143125 [RP-S17e], 128932211 [RP-S17e], 128932552 [RP-S17e], 100386234 [RP-S18e], 103788586 [RP-S18e], 100413757 [RP-S19e], 103792356 [RP-S19e], 100386128 [RP-S20e], 118152838 [RP-S20e], 100408130 [RP-S21e], 108590957 [RP-S21e], 100401854 [RP-S23e], 103790956 [RP-S23e], 100385442 [RP-S24e], 100393271 [RP-S24e], 100393451 [RP-S24e], 100396314 [RP-S24e], 100397479 [RP-S24e], 100397481 [RP-S24e], 100404787 [RP-S24e], 100410666 [RP-S24e], 100410972 [RP-S24e], 100412041 [RP-S24e], 100414020 [RP-S24e], 100414110 [RP-S24e], 108588663 [RP-S24e], 108589314 [RP-S24e], 108590784 [RP-S24e], 108591035 [RP-S24e], 108593503 [RP-S24e], 108593798 [RP-S24e], 108594119 [RP-S24e], 118151561 [RP-S24e], 100400905 [RP-S25e], 128930091 [RP-S25e], 100386254 [RP-S26e], 100391390 [RP-S26e], 100405537 [RP-S26e], 100412161 [RP-S26e], 108587881 [RP-S26e], 108591143 [RP-S26e], 108587858 [RP-S27e], 108588012 [RP-S27e], 108588476 [RP-S27e], 108589416 [RP-S27e], 108589472 [RP-S27e], 108589529 [RP-S27e], 108589801 [RP-S27e], 108591413 [RP-S27e], 108591692 [RP-S27e], 108591802 [RP-S27e], 108591975 [RP-S27e], 108592894 [RP-S27e], 108593120 [RP-S27e], 108593633 [RP-S27e], 108593942 [RP-S27e], 108594116 [RP-S27e], 118143794 [RP-S27e], 100385218 [RP-S27Ae], 100385444 [RP-S27Ae], 100386441 [RP-S27Ae], 100401133 [RP-S27Ae], 100401239 [RP-S27Ae], 100405901 [RP-S27Ae], 100411672 [RP-S27Ae], 108588089 [RP-S27Ae], 108588670 [RP-S27Ae], 108588938 [RP-S27Ae], 108591598 [RP-S27Ae], 118144144 [RP-S27Ae], 118145538 [RP-S27Ae], 118146375 [RP-S27Ae], 118149224 [RP-S27Ae], 118150936 [RP-S27Ae], 118153476 [RP-S27Ae], 118153894 [RP-S27Ae], 108588797 [RP-S28e], 108593632 [RP-S28e], 100896043 [RP-S29e], 108587804 [RP-S29e], 108587809 [RP-S29e], 118147935 [RP-S29e], 100385683 [RP-SAe], 100386289 [RP-SAe], 100386315 [RP-SAe], 100387309 [RP-SAe], 100400370 [RP-SAe], 108591553 [RP-SAe], 108592092 [RP-SAe], 108593667 [RP-SAe], 118145074 [RP-SAe], 118151346 [RP-SAe], 128930506 [RP-SAe], 128931322 [RP-SAe]) + RPL3L group (RPL3L, RPL3, RPL4, RPL5, RPL6, RPL7, RPL8, RPL9, RPL10L, RPL10, RPL10A, RPL11, RPL12, RPL13, RPL13A, RPL14, RPL15, RPL17, RPL18, RPL18A, RPL19, RPL21, RPL22L1, RPL22, RPL23, RPL23A, RSL24D1, RPL24, ERGIC1, RPL26, RPL27, RPL27A, RPL28, RPL29, RPL30, RPL31, RPL32, RPL34, RPL35, RPL35A, RPL36, RPL37, RPL37A, RPL38, RPL39L, UBA52, RPL36A, RPL36AL, RPLP0, RPLP1, RPLP2, 128928036 [RP-L3e], 100408305 [RP-L4e], 100401954 [RP-L5e], 100406654 [RP-L5e], 100406802 [RP-L5e], 108588985 [RP-L5e], 100389591 [RP-L6e], 100408929 [RP-L6e], 100409542 [RP-L6e], 103791927 [RP-L6e], 118142940 [RP-L6e], 118152843 [RP-L6e], 118152993 [RP-L6e], 100390238 [RP-L7e], 118144155 [RP-L7e], 100390678 [RP-L7Ae], 100392033 [RP-L7Ae], 100395604 [RP-L7Ae], 100397595 [RP-L7Ae], 100401150 [RP-L7Ae], 100404333 [RP-L7Ae], 100413736 [RP-L7Ae], 100414678 [RP-L7Ae], 108588253 [RP-L7Ae], 108593752 [RP-L7Ae], 118147943 [RP-L7Ae], 100388144 [RP-L8e], 100411952 [RP-L9e], 100410823 [RP-L10Ae], 100390346 [RP-L12e], 100391828 [RP-L12e], 100397128 [RP-L12e], 100405000 [RP-L12e], 100405643 [RP-L12e], 100395054 [RP-L13e], 100404320 [RP-L13e], 100397019 [RP-L13Ae], 100401558 [RP-L13Ae], 100411120 [RP-L14e], 100394948 [RP-L15e], 100395372 [RP-L15e], 100400836 [RP-L15e], 103787664 [RP-L15e], 100393288 [RP-L17e], 100396012 [RP-L17e], 100398394 [RP-L17e], 100405079 [RP-L17e], 100411528 [RP-L17e], 103795388 [RP-L17e], 108589918 [RP-L17e], 108591766 [RP-L17e], 108591869 [RP-L17e], 108593139 [RP-L17e], 100385238 [RP-L19e], 100385628 [RP-L19e], 100386180 [RP-L19e], 100394102 [RP-L19e], 100396382 [RP-L19e], 100414154 [RP-L19e], 108588751 [RP-L19e], 108590731 [RP-L19e], 100399394 [RP-L21e], 103788718 [RP-L21e], 108588815 [RP-L21e], 108588868 [RP-L21e], 108589749 [RP-L21e], 108590603 [RP-L21e], 108592931 [RP-L21e], 108592948 [RP-L21e], 108593226 [RP-L21e], 108594028 [RP-L21e], 118148519 [RP-L21e], 118152862 [RP-L21e], 118153695 [RP-L21e], 128930535 [RP-L21e], 128930664 [RP-L21e], 100385598 [RP-L23e], 100393678 [RP-L23Ae], 100398126 [RP-L23Ae], 100400062 [RP-L23Ae], 100412723 [RP-L23Ae], 108589849 [RP-L23Ae], 108591684 [RP-L23Ae], 108592183 [RP-L23Ae], 108592290 [RP-L23Ae], 108592932 [RP-L23Ae], 108593963 [RP-L23Ae], 118148436 [RP-L23Ae], 128932004 [RP-L23Ae], 100394543 [RP-L24e], 103788510 [RP-L24e], 103789488 [RP-L24e], 103793891 [RP-L24e], 103795168 [RP-L24e], 118143170 [RP-L24e], 118150096 [RP-L24e], 100387336 [RP-L26e], 100388424 [RP-L26e], LOC100395849, 100409208 [RP-L26e], 100409753 [RP-L26e], 100414289 [RP-L26e], LOC100414356, 108588312 [RP-L26e], 108589033 [RP-L26e], 108589342 [RP-L26e], LOC108591240, 108593825 [RP-L26e], 118143171 [RP-L26e], 100394517 [RP-L27e], 118151041 [RP-L27Ae], 100389323 [RP-L28e], 103794477 [RP-L28e], 108588053 [RP-L29e], 108589993 [RP-L29e], 108590720 [RP-L29e], 108590961 [RP-L29e], 108592084 [RP-L29e], 118150453 [RP-L29e], 118152706 [RP-L29e], 128928793 [RP-L29e], 128929277 [RP-L29e], 128931796 [RP-L29e], 100411835 [RP-L30e], 100390962 [RP-L31e], 100394983 [RP-L31e], 100400861 [RP-L31e], 100411085 [RP-L31e], 100895129 [RP-L31e], 108588255 [RP-L31e], 108589623 [RP-L31e], 108590594 [RP-L31e], 108590737 [RP-L31e], 108591274 [RP-L31e], 118144937 [RP-L31e], 100386428 [RP-L32e], 100415625 [RP-L32e], 103796729 [RP-L32e], 108588284 [RP-L32e], 118152162 [RP-L32e], 118153787 [RP-L32e], 128930410 [RP-L32e], 128930505 [RP-L32e], 100405217 [RP-L34e], 100408296 [RP-L34e], 103788504 [RP-L34e], 103789172 [RP-L34e], 103791474 [RP-L34e], 108588468 [RP-L34e], 108592823 [RP-L34e], 100391006 [RP-L35Ae], 100404189 [RP-L35Ae], 108593129 [RP-L35Ae], 100402633 [RP-L36e], 103792824 [RP-L36e], 108588627 [RP-L37e], 108589542 [RP-L37e], 108591209 [RP-L37e], 108592426 [RP-L37e], 108592801 [RP-L37e], 108593961 [RP-L37e], 118143092 [RP-L37e], 118146404 [RP-L37e], 100386994 [RP-L37Ae], 103796056 [RP-L37Ae], 118145623 [RP-L37Ae], 100388363 [RP-L38e], 100413631 [RP-L38e], 108590303 [RP-L39e], 108591275 [RP-L39e], 108591657 [RP-L39e], 108591873 [RP-L39e], 108592737 [RP-L39e], 118150143 [RP-L39e], 100411827 [RP-L40e], 103788241 [RP-L40e], 103795515 [RP-L40e], 103796047 [RP-L40e], 103796361 [RP-L40e], 108592020 [RP-L40e], 118142913 [RP-L40e], 100894890 [RP-L44e], 103791541 [RP-L44e], 103793772 [RP-L44e], 108591201 [RP-L44e], 108591893 [RP-L44e], 108593243 [RP-L44e], 108593512 [RP-L44e], 128931663 [RP-L44e], 100385005 [RP-LP1], 100390038 [RP-LP1], 100390179 [RP-LP1], 100403008 [RP-LP1], 100413370 [RP-LP1], 118147716 [RP-LP1]).
  IL6 activates IL6R.
  IL6R activates IL6ST.
  IL6ST activates JAK1.
  JAK1 activates STAT3.
  STAT3 activates NFKB1/RELA.
  IL6 activates the complex of IL6R + IL6ST.
  The complex of IL6R + IL6ST activates JAK1.
  LOC103793556 binds FCGR2A.
  FCGR2A activates SYK.
  FCGR2A indirectly activates MAPK1 group (MAPK1, MAPK3, MAPK11, MAPK12, MAPK14, MAPK13).
  SYK activates PIK3CB group (PIK3CB, PIK3CD, PIK3CA, PIK3R1, PIK3R2, PIK3R3) and PLCG1/PLCG2.
  PLCG1/PLCG2 activates Diacylglycerol.
  Diacylglycerol activates PRKCA/PRKCB/PRKCG.
  TLR2/TLR4 activates MYD88.
  MYD88 activates IRAK1/IRAK4.
  IRAK1/IRAK4 activates TRAF6.
  TRAF6 activates the complex of MAP3K7 + TAB2.
  TLR7/TLR8 activates IRAK1/IRAK4.
  TLR3 activates TRAF3.
  TRAF3 activates the complex of IKBKE + TBK1.
  The complex of IKBKE + TBK1 activates IRF3 by phosphorylation.
  IRF3 induces expression of LOC100387372 group (LOC100387372, LOC100390201, LOC100406098, LOC100406466, LOC100414516, LOC103793369, LOC128928158, LOC128932203) and IFNB1.
  MAP3K7 indirectly activates MAPK9/MAPK10/MAPK8.
  MAP3K7 activates IKBKB/IKBKG by phosphorylation.
  MAPK9/MAPK10/MAPK8 activates JUN/FOS by phosphorylation.
  IKBKB/IKBKG phosphorylates NFKBIB/NFKBIA.
  NFKB1/RELA induces expression of NLRP3.
  ISG15 binds IFIH1.
  IFIH1 activates MAVS.
  MAVS activates TRAF3.
  RIGI activates MAVS.
  100385618 [CASP1] activates IL1B.
  ISG15 binds IRF3.
  CGAS activates Cyclic GMP-AMP.
  Cyclic GMP-AMP activates STING1.
  STING1 binds TBK1.
  TBK1 activates IRF3.
  IFNAR1/IFNAR2 binds JAK1/TYK2.
  JAK1/TYK2 activates STAT1 and STAT2 by phosphorylation.
  LOC103793556 binds C1QA group (C1QA, C1QB, C1QC, C1R, C1S).
  C1QA group activates C2 and 100411501 [C4].
  CFB activates C3.
  C3 activates C3AR1.
  C5 activates C5 group (C5, C6, C7, C8A, C8B, C8G, C9) and C5AR1.
  C5AR1 indirectly activates SELP and VWF.
  C6 group (C6, C7, C8A, C8B, C8G, C9) activates C5 group.
  MBL2/100395728 [MBL]/100397554 [MBL] activates MASP1/MASP2.
  MASP1/MASP2 activates MASP1 and F2.
  MASP1 activates CFD.
  CFD activates C3.
  F2 activates F13A1/F13B.

Genes
  ISG15 (100384985): ubiquitin-like protein ISG15 [K12159]
  100385005: 60S acidic ribosomal protein P1-like [K02942]
  C7 (100385053): complement component C7 [K03996]
  100385218: ubiquitin-like [K02977]
  100385238: 60S ribosomal protein L19-like [K02885]
  OAS1 (100385368): 2'-5'-oligoadenylate synthase 1 isoform X1 [K14216; EC 2.7.7.84]
  100385442: 40S ribosomal protein S24-like [K02974]
  100385444: ubiquitin-40S ribosomal protein S27a-like [K02977]
  RPL32 (100385527): 60S ribosomal protein L32 [K02912]
  100385598: 60S ribosomal protein L23-like [K02894]
  100385614: 40S ribosomal protein S17 [K02962]
  100385618: caspase-1 isoform X1 [K01370; EC 3.4.22.36]
  100385628: 60S ribosomal protein L19-like [K02885]
  IL6R (100385661): interleukin-6 receptor subunit alpha precursor [K05055]
  100385683: 40S ribosomal protein SA [K02998]
  JAK1 (100385835): tyrosine-protein kinase JAK1 isoform X1 [K11217; EC 2.7.10.2]
  100385887: 40S ribosomal protein S2 [K02981]
  100386128: 40S ribosomal protein S20 [K02969]
  100386180: 60S ribosomal protein L19-like [K02885]
  100386234: 40S ribosomal protein S18-like [K02964]
  100386254: 40S ribosomal protein S26-like [K02976]
  100386289: 40S ribosomal protein SA-like [K02998]
  100386315: 40S ribosomal protein SA [K02998]
  ADAR (100386367): double-stranded RNA-specific adenosine deaminase isoform X3 [K12968; EC 3.5.4.37]
  100386428: 60S ribosomal protein L32 [K02912]
  100386441: ubiquitin-40S ribosomal protein S27a-like [K02977]
  F2 (100386446): prothrombin [K01313; EC 3.4.21.5]
  RPS12 (100386515): 40S ribosomal protein S12 [K02951]
  RPL27 (100386524): 60S ribosomal protein L27 [K02901]
  C1R (100386784): complement C1r subcomponent isoform X1 [K01330; EC 3.4.21.41]
  RPSA (100386844): 40S ribosomal protein SA [K02998]
  IL2 (100386848): interleukin-2 [K05429]
  100386955: 40S ribosomal protein S3a-like [K02984]
  100386994: uncharacterized protein LOC100386994 [K02921]
  RPL4 (100387038): 60S ribosomal protein L4 [K02930]
  CGAS (100387233): cyclic GMP-AMP synthase isoform X1 [K17834; EC 2.7.7.86]
  100387244: 40S ribosomal protein S17-like [K02962]
  MBL2 (100387292): mannose-binding protein C isoform X1 [K03991]
  100387309: 40S ribosomal protein SA-like [K02998]
  100387336: 60S ribosomal protein L26-like [K02898]
  LOC100387372 (100387372): interferon alpha-5-like [K05414]
  TRAF3 (100387401): TNF receptor-associated factor 3 isoform X1 [K03174]
  100387458: 40S ribosomal protein S10-like [K02947]
  100387560: 40S ribosomal protein S17-like [K02962]
  RPL8 (100387563): 60S ribosomal protein L8 [K02938]
  FCGR2A (100387574): low affinity immunoglobulin gamma Fc region receptor II-a isoform X2 [K06472]
  CCL2 (100387612): C-C motif chemokine 2 [K14624]
  MAPK9 (100387686): mitogen-activated protein kinase 9 isoform X1 [K04440; EC 2.7.11.24]
  RPL19 (100387727): 60S ribosomal protein L19 [K02885]
  C9 (100387920): complement component C9 [K04000]
  100388144: 60S ribosomal protein L8 [K02938]
  C1QA (100388215): complement C1q subcomponent subunit A isoform X2 [K03986]
  RPL9 (100388301): 60S ribosomal protein L9 isoform X1 [K02940]
  100388363: 60S ribosomal protein L38-like [K02923]
  IFNB1 (100388391): interferon beta [K05415]
  100388424: 60S ribosomal protein L26-like [K02898]
  RELA (100388493): transcription factor p65 isoform X1 [K04735]
  100388574: 40S ribosomal protein S9-like [K02997]
  FGA (100388648): LOW QUALITY PROTEIN: fibrinogen alpha chain [K03903]
  RPL30 (100389129): 60S ribosomal protein L30 [K02908]
  STAT3 (100389282): signal transducer and activator of transcription 3 isoform X1 [K04692]
  100389323: large subunit ribosomal protein L28e [K02903]
  C5 (100389486): complement C5 [K03994]
  100389518: 40S ribosomal protein S10 [K02947]
  RPS21 (100389531): 40S ribosomal protein S21 [K02971]
  100389540: 40S ribosomal protein S7-like [K02993]
  100389591: 60S ribosomal protein L6-like [K02934]
  100389593: 40S ribosomal protein S2-like [K02981]
  CFD (100389630): complement factor D isoform X2 [K01334; EC 3.4.21.46]
  RPL21 (100389788): 60S ribosomal protein L21 [K02889]
  100389839: 40S ribosomal protein S15a-like [K02957]
  100390038: 60S acidic ribosomal protein P1-like [K02942]
  FOS (100390054): protein c-Fos [K04379]
  MAPK10 (100390109): mitogen-activated protein kinase 10 isoform X7 [K04440; EC 2.7.11.24]
  100390179: 60S acidic ribosomal protein P1-like [K02942]
  LOC100390201 (100390201): interferon alpha-5-like [K05414]
  100390238: 60S ribosomal protein L7 [K02937]
  IKBKG (100390258): NF-kappa-B essential modulator isoform X1 [K07210]
  100390346: 60S ribosomal protein L12-like [K02870]
  PLCG2 (100390347): 1-phosphatidylinositol 4,5-bisphosphate phosphodiesterase gamma-2 [K05859; EC 3.1.4.11]
  100390468: 40S ribosomal protein S15a-like [K02957]
  CXCL8 (100390587): interleukin-8 [K10030]
  100390678: 60S ribosomal protein L7a-like [K02936]
  100390962: 60S ribosomal protein L31-like [K02910]
  100391006: 60S ribosomal protein L35a-like [K02917]
  RPL28 (100391210): 60S ribosomal protein L28 isoform X2 [K02903]
  100391362: 40S ribosomal protein S8-like [K02995]
  100391390: 40S ribosomal protein S26-like [K02976]
  100391528: 40S ribosomal protein S4, X isoform-like [K02987]
  RPL11 (100391601): 60S ribosomal protein L11 [K02868]
  PIK3CB (100391655): phosphatidylinositol 4,5-bisphosphate 3-kinase catalytic subunit beta isoform isoform X2 [K00922; EC 2.7.1.153]
  PRKCA (100391814): protein kinase C alpha type [K02677; EC 2.7.11.13]
  100391828: 60S ribosomal protein L12-like [K02870]
  100391846: 40S ribosomal protein S15a-like [K02957]
  100391896: 40S ribosomal protein S3a-like [K02984]
  100392033: 60S ribosomal protein L7a [K02936]
  RPL15 (100392267): 60S ribosomal protein L15 [K02877]
  IFIH1 (100392317): interferon-induced helicase C domain-containing protein 1 [K12647; EC 5.6.2.6]
  NLRP3 (100392399): NACHT, LRR and PYD domains-containing protein 3 isoform X1 [K12800]
  OAS3 (100392459): 2'-5'-oligoadenylate synthase 3 isoform X1 [K14216; EC 2.7.7.84]
  IKBKE (100392518): inhibitor of nuclear factor kappa-B kinase subunit epsilon isoform X1 [K07211; EC 2.7.11.10]
  PIK3R1 (100392639): phosphatidylinositol 3-kinase regulatory subunit alpha isoform X2 [K02649]
  FGB (100392644): fibrinogen beta chain [K03904]
  RPS8 (100392699): 40S ribosomal protein S8 [K02995]
  MAPK8 (100392721): mitogen-activated protein kinase 8 isoform X1 [K04440; EC 2.7.11.24]
  HBEGF (100392997): proheparin-binding EGF-like growth factor [K08523]
  100393007: 40S ribosomal protein S13 [K02953]
  IKBKB (100393096): inhibitor of nuclear factor kappa-B kinase subunit beta isoform X2 [K07209; EC 2.7.11.10]
  STAT2 (100393190): signal transducer and activator of transcription 2 isoform X1 [K11221]
  100393271: 40S ribosomal protein S24-like [K02974]
  RPS5 (100393284): 40S ribosomal protein S5 [K02989]
  100393288: 60S ribosomal protein L17-like [K02880]
  ERGIC1 (100393371): endoplasmic reticulum-Golgi intermediate compartment protein 1 isoform X2 [K02898]
  IL6 (100393440): interleukin-6 precursor [K05405]
  100393451: 40S ribosomal protein S24-like [K02974]
  100393608: 40S ribosomal protein S6-like [K02991]
  RPS3A (100393609): 40S ribosomal protein S3a [K02984]
  100393678: 60S ribosomal protein L23a-like [K02893]
  C8G (100393717): complement component C8 gamma chain isoform X1 [K03999]
  RPL3L (100393929): 60S ribosomal protein L3-like [K02925]
  RPL12 (100393950): 60S ribosomal protein L12 isoform X2 [K02870]
  100394102: 60S ribosomal protein L19-like [K02885]
  100394437: 40S ribosomal protein S2-like [K02981]
  RPL14 (100394454): 60S ribosomal protein L14 isoform X1 [K02875]
  NRP1 (100394500): neuropilin-1 isoform X1 [K06724]
  100394517: 60S ribosomal protein L27-like [K02901]
  100394543: 60S ribosomal protein L24-like [K02896]
  100394558: 40S ribosomal protein S3a-like [K02984]
  RPS17 (100394605): 40S ribosomal protein S17 isoform X2 [K02962]
  SYK (100394657): tyrosine-protein kinase SYK isoform X1 [K05855; EC 2.7.10.2]
  RPS27A (100394663): ubiquitin-40S ribosomal protein S27a [K02977]
  100394948: 60S ribosomal protein L15-like [K02877]
  100394983: 60S ribosomal protein L31-like [K02910]
  100395054: 60S ribosomal protein L13-like [K02873]
  TRAF6 (100395364): TNF receptor-associated factor 6 isoform X2 [K03175; EC 2.3.2.27]
  100395372: 60S ribosomal protein L15-like [K02877]
  IL12B (100395403): interleukin-12 subunit beta [K05425]
  RPS4X (100395458): 40S ribosomal protein S4, X isoform isoform X1 [K02987]
  RPS27L (100395498): 40S ribosomal protein S27-like isoform X2 [K02978]
  100395604: LOW QUALITY PROTEIN: 60S ribosomal protein L7a-like [K02936]
  100395673: 40S ribosomal protein S6-like [K02991]
  100395728: mannose-binding protein A-like isoform X2 [K03991]
  LOC100395849 (100395849): 60S ribosomal protein L26 [K02898]
  100396012: 60S ribosomal protein L17-like [K02880]
  RPL13A (100396027): 60S ribosomal protein L13a [K02872]
  LOC100396218 (100396218): stromelysin-1 [K01394; EC 3.4.24.17]
  100396314: 40S ribosomal protein S24-like [K02974]
  RPL34 (100396374): 60S ribosomal protein L34 isoform X1 [K02915]
  100396382: 60S ribosomal protein L19-like [K02885]
  RPL36 (100396518): 60S ribosomal protein L36 [K02920]
  MAPK11 (100396611): mitogen-activated protein kinase 11 [K04441; EC 2.7.11.24]
  RPS11 (100396646): 40S ribosomal protein S11 [K02949]
  VWF (100396684): von Willebrand factor [K03900]
  IL6ST (100396729): interleukin-6 receptor subunit beta precursor [K05060]
  C8A (100396921): complement component C8 alpha chain [K03997]
  MAPK12 (100396967): mitogen-activated protein kinase 12 [K04441; EC 2.7.11.24]
  100397019: 60S ribosomal protein L13a-like [K02872]
  100397128: 60S ribosomal protein L12-like [K02870]
  TNFRSF1A (100397418): tumor necrosis factor receptor superfamily member 1A isoform X1 [K03158]
  100397479: 40S ribosomal protein S24-like [K02974]
  100397481: 40S ribosomal protein S24 [K02974]
  TNF (100397484): tumor necrosis factor [K03156]
  PLCG1 (100397497): 1-phosphatidylinositol 4,5-bisphosphate phosphodiesterase gamma-1 [K01116; EC 3.1.4.11]
  100397534: 40S ribosomal protein S4, X isoform [K02987]
  100397554: mannose-binding protein A-like [K03991]
  100397595: 60S ribosomal protein L7a-like [K02936]
  C8B (100397653): complement component C8 beta chain [K03998]
  RPS16 (100397979): 40S ribosomal protein S16 [K02960]
  RPL3 (100397989): 60S ribosomal protein L3 [K02925]
  100398126: 60S ribosomal protein L23a-like [K02893]
  RSL24D1 (100398266): probable ribosome biogenesis protein RLP24 [K02896]
  100398302: 40S ribosomal protein S3a-like [K02984]
  100398394: 60S ribosomal protein L17 [K02880]
  RPL22L1 (100398428): 60S ribosomal protein L22-like 1 isoform X2 [K02891]
  TLR7 (100398462): toll-like receptor 7 [K05404]
  RPL27A (100398499): 60S ribosomal protein L27a isoform X1 [K02900]
  100398705: 40S ribosomal protein S6-like [K02991]
  RPL10L (100398751): 60S ribosomal protein L10-like [K02866]
  TLR8 (100398832): toll-like receptor 8 [K10170]
  PIK3CD (100398849): phosphatidylinositol 4,5-bisphosphate 3-kinase catalytic subunit delta isoform isoform X1 [K00922; EC 2.7.1.153]
  TLR4 (100399012): toll-like receptor 4 isoform X1 [K10160]
  RPS13 (100399228): 40S ribosomal protein S13 [K02953]
  EIF2AK2 (100399251): interferon-induced, double-stranded RNA-activated protein kinase isoform X1 [K16195; EC 2.7.11.1]
  100399394: 60S ribosomal protein L21 [K02889]
  TBK1 (100399701): serine/threonine-protein kinase TBK1 isoform X6 [K05410; EC 2.7.11.10]
  RPS18 (100399899): 40S ribosomal protein S18 [K02964]
  RPL17 (100399964): 60S ribosomal protein L17 [K02880]
  100400062: 60S ribosomal protein L23a-like [K02893]
  SELP (100400365): P-selectin isoform X1 [K06496]
  100400370: 40S ribosomal protein SA-like [K02998]
  JUN (100400411): transcription factor Jun [K04448]
  C3 (100400501): complement C3 [K03990]
  F13B (100400611): coagulation factor XIII B chain isoform X2 [K03906]
  RPL10A (100400624): 60S ribosomal protein L10a [K02865]
  MAPK1 (100400700): mitogen-activated protein kinase 1 [K04371; EC 2.7.11.24]
  MMP1 (100400727): LOW QUALITY PROTEIN: interstitial collagenase [K01388; EC 3.4.24.7]
  100400836: 60S ribosomal protein L15-like [K02877]
  100400861: 60S ribosomal protein L31-like [K02910]

The pathway described above: Coronavirus disease - COVID-19 - Callithrix jacchus (white-tufted-ear marmoset)
KEGG pathway cjc05171
Class: Human Diseases > Infectious disease: viral

Coronavirus disease of 2019 (COVID-19) is a highly contagious respiratory infection that is caused by the severe acute respiratory syndrome coronavirus 2 (SARS-CoV-2). SARS-CoV-2 infects alveolar epithelial cells [mainly alveolar epithelial type 2 (AEC2) cells] through the angiotensin-converting enzyme 2 (ACE2) receptor. Upon the occupancy of ACE2 by SARS-CoV-2, the increased serum level of free Angiotensin II (Ang II) due to a reduction of ACE2-mediated degradation promotes activation of the NF-kappa B pathway via Ang II type 1 receptor (AT1R), followed by  interleukin-6 (IL-6) production. SARS-CoV-2 also activates the innate immune system; macrophage stimulation triggers the overproduction of pro-inflammatory cytokines, including IL-6, and the "cytokine storm", which results in systemic inflammatory response syndrome and multiple organ failure. The combined effects of complement activation, dysregulated neutrophilia, endothelial injury, and hypercoagulability appear to be intertwined to drive the severe features of COVID-19.
